One subsystem of Eremothecium_sinecaudum (Yeast-Species-GEMs, models), a genome-scale metabolic model of Eremothecium sinecaudum: 24 reactions and 2 genes.

- ATP + 1-phosphatidyl-1D-myo-inositol 4-phosphate (1-16:0, 2-16:1) → ADP + H+ + 1-phosphatidyl-1D-myo-inositol 4,5-bisphosphate (1-16:0, 2-16:1) in the nucleus. PI 4-P 5-kinase (1-16:0, 2-16:1), nucleus (EC 2.7.1.68), encoded by A0A109UXP8_9SACH.
- ATP + 1-phosphatidyl-1D-myo-inositol 4-phosphate (1-16:1, 2-16:1) → ADP + H+ + 1-phosphatidyl-1D-myo-inositol 4,5-bisphosphate (1-16:1, 2-16:1) in the nucleus. PI 4-P 5-kinase (1-16:1, 2-16:1), nucleus (EC 2.7.1.68), encoded by A0A109UXP8_9SACH.
- ATP + 1-phosphatidyl-1D-myo-inositol 4-phosphate (1-18:0, 2-16:1) → ADP + H+ + 1-phosphatidyl-1D-myo-inositol 4,5-bisphosphate (1-18:0, 2-16:1) in the nucleus. PI 4-P 5-kinase (1-18:0, 2-16:1), nucleus (EC 2.7.1.68), encoded by A0A109UXP8_9SACH.
- ATP + 1-phosphatidyl-1D-myo-inositol 4-phosphate (1-18:1, 2-16:1) → ADP + H+ + 1-phosphatidyl-1D-myo-inositol 4,5-bisphosphate (1-18:1, 2-16:1) in the nucleus. PI 4-P 5-kinase (1-18:1, 2-16:1), nucleus (EC 2.7.1.68), encoded by A0A109UXP8_9SACH.
- ATP + 1-phosphatidyl-1D-myo-inositol 4-phosphate (1-16:0, 2-18:1) → ADP + H+ + 1-phosphatidyl-1D-myo-inositol 4,5-bisphosphate (1-16:0, 2-18:1) in the nucleus. PI 4-P 5-kinase (1-16:0, 2-18:1), nucleus (EC 2.7.1.68), encoded by A0A109UXP8_9SACH.
- ATP + 1-phosphatidyl-1D-myo-inositol 4-phosphate (1-16:1, 2-18:1) → ADP + H+ + 1-phosphatidyl-1D-myo-inositol 4,5-bisphosphate (1-16:1, 2-18:1) in the nucleus. PI 4-P 5-kinase (1-16:1, 2-18:1), nucleus (EC 2.7.1.68), encoded by A0A109UXP8_9SACH.
- ATP + 1-phosphatidyl-1D-myo-inositol 4-phosphate (1-18:0, 2-18:1) → ADP + H+ + 1-phosphatidyl-1D-myo-inositol 4,5-bisphosphate (1-18:0, 2-18:1) in the nucleus. PI 4-P 5-kinase (1-18:0, 2-18:1), nucleus (EC 2.7.1.68), encoded by A0A109UXP8_9SACH.
- ATP + 1-phosphatidyl-1D-myo-inositol 4-phosphate (1-18:1, 2-18:1) → ADP + H+ + 1-phosphatidyl-1D-myo-inositol 4,5-bisphosphate (1-18:1, 2-18:1) in the nucleus. PI 4-P 5-kinase (1-18:1, 2-18:1), nucleus (EC 2.7.1.68), encoded by A0A109UXP8_9SACH.
- ATP + 1-phosphatidyl-1D-myo-inositol 4-phosphate (1-16:0, 2-16:1) → H+ + ADP + 1-phosphatidyl-1D-myo-inositol 4,5-bisphosphate (1-16:0, 2-16:1) in the cell envelope. PI 4-P 5-kinase (1-16:0, 2-16:1), cell envelope (EC 2.7.1.68), encoded by A0A109UXP8_9SACH.
- ATP + 1-phosphatidyl-1D-myo-inositol 4-phosphate (1-16:1, 2-16:1) → H+ + ADP + 1-phosphatidyl-1D-myo-inositol 4,5-bisphosphate (1-16:1, 2-16:1) in the cell envelope. PI 4-P 5-kinase (1-16:1, 2-16:1), cell envelope (EC 2.7.1.68), encoded by A0A109UXP8_9SACH.
- ATP + 1-phosphatidyl-1D-myo-inositol 4-phosphate (1-18:0, 2-16:1) → H+ + ADP + 1-phosphatidyl-1D-myo-inositol 4,5-bisphosphate (1-18:0, 2-16:1) in the cell envelope. PI 4-P 5-kinase (1-18:0, 2-16:1), cell envelope (EC 2.7.1.68), encoded by A0A109UXP8_9SACH.
- ATP + 1-phosphatidyl-1D-myo-inositol 4-phosphate (1-18:1, 2-16:1) → H+ + ADP + 1-phosphatidyl-1D-myo-inositol 4,5-bisphosphate (1-18:1, 2-16:1) in the cell envelope. PI 4-P 5-kinase (1-18:1, 2-16:1), cell envelope (EC 2.7.1.68), encoded by A0A109UXP8_9SACH.
- ATP + 1-phosphatidyl-1D-myo-inositol 4-phosphate (1-16:0, 2-18:1) → H+ + ADP + 1-phosphatidyl-1D-myo-inositol 4,5-bisphosphate (1-16:0, 2-18:1) in the cell envelope. PI 4-P 5-kinase (1-16:0, 2-18:1), cell envelope (EC 2.7.1.68), encoded by A0A109UXP8_9SACH.
- ATP + 1-phosphatidyl-1D-myo-inositol 4-phosphate (1-16:1, 2-18:1) → H+ + ADP + 1-phosphatidyl-1D-myo-inositol 4,5-bisphosphate (1-16:1, 2-18:1) in the cell envelope. PI 4-P 5-kinase (1-16:1, 2-18:1), cell envelope (EC 2.7.1.68), encoded by A0A109UXP8_9SACH.
- ATP + 1-phosphatidyl-1D-myo-inositol 4-phosphate (1-18:0, 2-18:1) → H+ + ADP + 1-phosphatidyl-1D-myo-inositol 4,5-bisphosphate (1-18:0, 2-18:1) in the cell envelope. PI 4-P 5-kinase (1-18:0, 2-18:1), cell envelope (EC 2.7.1.68), encoded by A0A109UXP8_9SACH.
- ATP + 1-phosphatidyl-1D-myo-inositol 4-phosphate (1-18:1, 2-18:1) → H+ + ADP + 1-phosphatidyl-1D-myo-inositol 4,5-bisphosphate (1-18:1, 2-18:1) in the cell envelope. PI 4-P 5-kinase (1-18:1, 2-18:1), cell envelope (EC 2.7.1.68), encoded by A0A109UXP8_9SACH.
- phosphatidylcholine (1-16:0, 2-16:1) + H2O → choline + H+ + phosphatidate (1-16:0, 2-16:1) in the cell envelope. PC phospholipase D (1-16:0, 2-16:1), cell envelope (EC 3.1.4.4), encoded by AW171_hschr21190 [A0A109UXY5_9SACH].
- H2O + phosphatidylcholine (1-16:1, 2-16:1) → choline + H+ + phosphatidate (1-16:1, 2-16:1) in the cell envelope. PC phospholipase D (1-16:1, 2-16:1), cell envelope (EC 3.1.4.4), encoded by AW171_hschr21190 [A0A109UXY5_9SACH].
- H2O + phosphatidylcholine (1-18:0, 2-16:1) → choline + H+ + phosphatidate (1-18:0, 2-16:1) in the cell envelope. PC phospholipase D (1-18:0, 2-16:1), cell envelope (EC 3.1.4.4), encoded by AW171_hschr21190 [A0A109UXY5_9SACH].
- H2O + phosphatidylcholine (1-18:1, 2-16:1) → choline + H+ + phosphatidate (1-18:1, 2-16:1) in the cell envelope. PC phospholipase D (1-18:1, 2-16:1), cell envelope (EC 3.1.4.4), encoded by AW171_hschr21190 [A0A109UXY5_9SACH].
- H2O + phosphatidylcholine (1-16:0, 2-18:1) → choline + H+ + phosphatidate (1-16:0, 2-18:1) in the cell envelope. PC phospholipase D (1-16:0, 2-18:1), cell envelope (EC 3.1.4.4), encoded by AW171_hschr21190 [A0A109UXY5_9SACH].
- H2O + phosphatidylcholine (1-16:1, 2-18:1) → choline + H+ + phosphatidate (1-16:1, 2-18:1) in the cell envelope. PC phospholipase D (1-16:1, 2-18:1), cell envelope (EC 3.1.4.4), encoded by AW171_hschr21190 [A0A109UXY5_9SACH].
- H2O + phosphatidylcholine (1-18:0, 2-18:1) → choline + H+ + phosphatidate (1-18:0, 2-18:1) in the cell envelope. PC phospholipase D (1-18:0, 2-18:1), cell envelope (EC 3.1.4.4), encoded by AW171_hschr21190 [A0A109UXY5_9SACH].
- H2O + phosphatidylcholine (1-18:1, 2-18:1) → choline + H+ + phosphatidate (1-18:1, 2-18:1) in the cell envelope. PC phospholipase D (1-18:1, 2-18:1), cell envelope (EC 3.1.4.4), encoded by AW171_hschr21190 [A0A109UXY5_9SACH].

Subsystem: Endocytosis